# Cationic antimicrobial peptide (CAMP) resistance - Streptomyces rubrolavendulae
KEGG pathway srn01503
Organism: Streptomyces rubrolavendulae (Prokaryotes > Bacteria > Actinomycetota > Streptomyces)
Genes are placed on KEGG's reference pathway by orthology. The organism may not use every step.
Class: Human Diseases > Drug resistance: antimicrobial

[Genes]
* lytC (A4G23_01457): N-acetylmuramoyl-L-alanine amidase LytC precursor [K01448; EC 3.5.1.28]
* cypB (A4G23_02721): Peptidyl-prolyl cis-trans isomerase B [K03767; EC 5.2.1.8]
